# RNA processing > organelle machinery > RNA modification > C-to-U RNA editing > PPR-type RNA editing factor activities > RNA editing factor (ECD1)

Organism: Fragaria vesca
Source: MapMan bin assignment (PLAZA 5.0)

Genes assigned to this bin (1):
- FvH4_6g45980

Identifier: 16.11.3.3.4.55
Parent bin: RNA processing > organelle machinery > RNA modification > C-to-U RNA editing > PPR-type RNA editing factor activities
